Formaldehyde degradation in Fulvimarina endophytica

Class: One-carbon metabolism. Proteins placed by automatic annotation (unreviewed entries).

Sub-pathway: formate from formaldehyde (H(4)MPT route)
Step 3 of 5: methenyltetrahydromethanopterin cyclohydrolase (EC 3.5.4.27). Genes: mch (DYI37_13830, A0A371X1C7)
  5,10-methenyl-5,6,7,8-tetrahydromethanopterin + H2O = N(5)-formyl-5,6,7,8-tetrahydromethanopterin + H(+) [RHEA:19053]
Step 4 of 5: formylmethanofuran--tetrahydromethanopterin N-formyltransferase (EC 2.3.1.101). Genes: fhcD (DYI37_13795, A0A371X1U5)
  N-formylmethanofuran + 5,6,7,8-tetrahydromethanopterin + H(+) = N(5)-formyl-5,6,7,8-tetrahydromethanopterin + methanofuran [RHEA:18061]
